Path2Models BMID000000141934: genome-scale metabolic model of Candida tropicalis (strain ATCC MYA-3404 / T1)
Generated automatically from KEGG and MetaCyc with the SuBliMinaL Toolbox for the Path2Models project (PMID 24180668). The file also holds 1071 placeholder transport steps without genes, one for each metabolite, which are not listed.

The model has 1113 reactions, 2084 metabolites and 703 genes. Metabolites by compartment: intracellular 1026, extracellular 1025, biomass 33.
The model assigns no subsystems; reactions are grouped by the KEGG pathway of their KEGG reaction, so a group may be only a fragment of its pathway. Arrows are two-way because the pipeline did not curate directions.

Subsystems (reactions, genes):
- Purine metabolism: 85, 91
- Pyrimidine metabolism: 65, 67
- Arginine and proline metabolism: 47, 34
- Fatty acid biosynthesis: 45, 17
- Glycerophospholipid metabolism: 44, 35
- Glycolysis / Gluconeogenesis: 41, 46
- Cysteine and methionine metabolism: 41, 29
- Pyruvate metabolism: 36, 42
- Glycine, serine and threonine metabolism: 32, 33
- Amino sugar and nucleotide sugar metabolism: 29, 33
- Alanine, aspartate and glutamate metabolism: 29, 29
- Citrate cycle (TCA cycle): 26, 30
- Tyrosine metabolism: 26, 20
- Tryptophan metabolism: 25, 13
- N-Glycan biosynthesis: 25, 28
- Phenylalanine, tyrosine and tryptophan biosynthesis: 24, 18
- One carbon pool by folate: 24, 15
- Aminoacyl-tRNA biosynthesis: 24, 37
- Methane metabolism: 23, 35
- Steroid biosynthesis: 23, 17
- Starch and sucrose metabolism: 22, 31
- Valine, leucine and isoleucine degradation: 22, 20
- Carbon fixation pathways in prokaryotes: 22, 40
- Glutathione metabolism: 22, 26
- Reactions with no subsystem: 22, 30
- Valine, leucine and isoleucine biosynthesis: 22, 11
- Pentose phosphate pathway: 19, 22
- Pantothenate and CoA biosynthesis: 19, 18
- Folate biosynthesis: 19, 9
- Glyoxylate and dicarboxylate metabolism: 18, 23
- Porphyrin and chlorophyll metabolism: 18, 16
- Carbon fixation in photosynthetic organisms: 17, 20
- Fatty acid elongation: 17, 18
- Fatty acid degradation: 17, 20
- Terpenoid backbone biosynthesis: 17, 17
- Butanoate metabolism: 16, 27
- Ubiquinone and other terpenoid-quinone biosynthesis: 16, 12
- Sphingolipid metabolism: 16, 12
- Nicotinate and nicotinamide metabolism: 16, 13
- Propanoate metabolism: 15, 11
- Lysine degradation: 15, 15
- Fructose and mannose metabolism: 14, 15
- Inositol phosphate metabolism: 14, 14
- Glycerolipid metabolism: 14, 16
- Lysine biosynthesis: 14, 13
- beta-Alanine metabolism: 14, 15
- Vitamin B6 metabolism: 14, 8
- Galactose metabolism: 13, 17
- Biosynthesis of unsaturated fatty acids: 13, 16
- Histidine metabolism: 13, 10
- Various types of N-glycan biosynthesis: 13, 17
- Sulfur metabolism: 11, 9
- Cyanoamino acid metabolism: 11, 11
- Phenylalanine metabolism: 11, 14
- Riboflavin metabolism: 11, 9
- Glycosylphosphatidylinositol(GPI)-anchor biosynthesis: 10, 16
- Selenocompound metabolism: 9, 8
- Ether lipid metabolism: 9, 6
- Nitrogen metabolism: 8, 8
- alpha-Linolenic acid metabolism: 8, 5
- Thiamine metabolism: 8, 4
- Biotin metabolism: 7, 5
- Pentose and glucuronate interconversions: 6, 6
- Taurine and hypotaurine metabolism: 6, 12
- Lipoic acid metabolism: 6, 3
- Other types of O-glycan biosynthesis: 5, 9
- Arachidonic acid metabolism: 5, 7
- Chloroalkane and chloroalkene degradation: 5, 7
- Tropane, piperidine and pyridine alkaloid biosynthesis: 4, 8
- Streptomycin biosynthesis: 4, 7
- Steroid hormone biosynthesis: 4, 1
- Ascorbate and aldarate metabolism: 3, 2
- Synthesis and degradation of ketone bodies: 3, 3
- Isoquinoline alkaloid biosynthesis: 3, 8
- D-Glutamine and D-glutamate metabolism: 3, 5
- Glucosinolate biosynthesis: 3, 2
- Styrene degradation: 3, 4
- D-Arginine and D-ornithine metabolism: 3, 1
- Sesquiterpenoid and triterpenoid biosynthesis: 3, 2
- Chlorocyclohexane and chlorobenzene degradation: 3, 2
- Benzoate degradation: 2, 2
- Novobiocin biosynthesis: 2, 8
- C5-Branched dibasic acid metabolism: 2, 3
- Glycosaminoglycan degradation: 2, 1
- Fluorobenzoate degradation: 2, 2
- Glycosphingolipid biosynthesis - ganglio series: 2, 1
- Polycyclic aromatic hydrocarbon degradation: 2, 1
- Retinol metabolism: 2, 6
- Geraniol degradation: 2, 1
- Atrazine degradation: 1, 1
- Betalain biosynthesis: 1, 1
- Tetracycline biosynthesis: 1, 1
- Aflatoxin biosynthesis: 1, 1
- Carotenoid biosynthesis: 1, 1
- Polyketide sugar unit biosynthesis: 1, 1
- Biosynthesis of vancomycin group antibiotics: 1, 1
- Phosphonate and phosphinate metabolism: 1, 1
- Linoleic acid metabolism: 1, 1
- Zeatin biosynthesis: 1, 1
- Dioxin degradation: 1, 1
- Naphthalene degradation: 1, 1
- Phenylpropanoid biosynthesis: 1, 3
- Butirosin and neomycin biosynthesis: 1, 3
- Biosynthesis of ansamycins: 1, 1
- Limonene and pinene degradation: 1, 1

Biomass reaction BIOMASS_REACTION: glycine + L-tyrosine zwitterion + L-aspartate(1-) + L-lysinium(1+) + L-threonine zwitterion + L-isoleucine zwitterion + L-leucine zwitterion + L-valine zwitterion + L-argininium(1+) + L-asparagine zwitterion + glutamate(1-) + L-glutamine zwitterion + L-proline + L-histidine zwitterion + L-alanine zwitterion + L-serine + L-cysteine zwitterion + L-methionine zwitterion + L-phenylalanine + L-tryptophan zwitterion + AMP + GMP(3-) + CMP + UMP(2-) + dAMP + dGMP(2-) + dCMP(2-) + dTMP + glycogen + ATP => ADP + phosphate + biomass